RNA processing > RNA modification > tRNA-derived fragment biogenesis
Allium sativum, MapMan bin assignment (PLAZA 5.0)

Identifier: 16.5.11
Parent bin: RNA processing > RNA modification
Child terms with annotated genes: RNA processing > RNA modification > tRNA-derived fragment biogenesis > T2-type RNase (RNS) (10)

RNA processing > RNA modification > tRNA-derived fragment biogenesis > T2-type RNase (RNS) (10):
- Asa0G03284
- Asa3G01525
- Asa3G01526
- Asa4G02814
- Asa7G05210
- Asa8G01801
- Asa8G05275
- Asa8G05911
- Asa8G06083
- Asa8G06096
